Plcl2
Organism: Rattus norvegicus (translated from human by orthology)
Evidence: text mining, prediction, high-throughput screens or automatic expansion of pathway diagrams; not curated as such by hand
Identifier: F1M324

Text-mined or predicted regulation:
Transcription factors without a cited paper, each regulates transcription of Plcl2: A0A0G2JXN7, A0A8I5ZY95, A0A8I6AKC1, A0A8I6APA0, A6HIJ2, A6ILF7, Atf2, Batf, Bcl11a, Bcl6, Foxj2, Gata1, Kmt2a, Mafb, Ncoa3, Nfe2l1, Nr4a1, Pdx1, Pou4f2, Runx2, Tcf3, Tcf7, Znf143 [ReMap, DoRothEA confidence D]; A0A8I5ZMQ8, Foxp1 [JASPAR, PAZAR, DoRothEA confidence C]; A6IHA5, Meis1 [JASPAR, ReMap, DoRothEA confidence C]; Crem [HOCOMOCO, JASPAR, ReMap, DoRothEA confidence C]; E2f4, Fos, Foxa1, Gata2, Gata3, Prdm14, Tfap2c [PAZAR, DoRothEA confidence D]; Ebf1 [ARACNe-GTEx, ReMap, DoRothEA confidence C]; Esr1, Ets1 [ARACNe-GTEx, PAZAR, DoRothEA confidence D]; Mef2a, Runx3 [HOCOMOCO, ReMap, DoRothEA confidence C]; Mef2c [ARACNe-GTEx, HOCOMOCO, ReMap, DoRothEA confidence B]; Spi1 [JASPAR, PAZAR, ReMap, DoRothEA confidence B]; Tal1 [PAZAR, ReMap, DoRothEA confidence B]